Protein lipoylation via endogenous pathway in Hydrogenophaga intermedia

Class: Protein modification. Proteins placed by automatic annotation (unreviewed entries).

Sub-pathway: protein N(6)-(lipoyl)lysine from octanoyl-[acyl-carrier-protein]
Step 1 of 2: lipoyl(octanoyl) transferase (EC 2.3.1.181). Genes: lipB (BN948_03798, A0A1L1PXK4)
  octanoyl-[ACP] + L-lysyl-[protein] = N(6)-octanoyl-L-lysyl-[protein] + holo-[ACP] + H(+) [RHEA:17665]
Step 2 of 2: lipoyl synthase (EC 2.8.1.8). Genes: lipA (BN948_03799, A0A1L1PH68)
  [[Fe-S] cluster scaffold protein carrying a second [4Fe-4S](2+) cluster] + N(6)-octanoyl-L-lysyl-[protein] + 2 oxidized [2Fe-2S]-[ferredoxin] + 2 S-adenosyl-L-methionine + 4 H(+) = [[Fe-S] cluster scaffold protein] + N(6)-[(R)-dihydrolipoyl]-L-lysyl-[protein] + 4 Fe(3+) + 2 hydrogen sulfide + 2 5'-deoxyadenosine + 2 L-methionine + 2 reduced [2Fe-2S]-[ferredoxin] [RHEA:16585]
